TP53 Regulates Transcription of Cell Cycle Genes

Organism: Canis familiaris
Source: Reactome R-CFA-6791312; GO: DNA damage response, signal transduction by p53 class mediator (GO:0030330)

Inferred computationally, by protein orthology, from the curated human pathway; names of forms and residue numbers follow that pathway's proteins.

References, PMID: 11574543, 7784094, 26122615, 14968113, 18719709, 8242752, 9184226, 7973727, 22252318, 10524633, 24096481, 20817677, 9712883, 11814693, 22172947, 12897130, 23236473, 11896574, 19276069, 9780002, 18431400, 16772293, 20352051, 16140933, 22802528, 15186775, 23485469, 20460379, 17146433, 17719541, 22802529, 9671765, 8242751, 10891498, 8944033, 16160013, 18337750, 12692263, 11812999, 20531387, 24739573, 9659898, 15574328

Parent pathway: Transcriptional Regulation by TP53
Sub-pathways:
- TP53 regulates transcription of additional cell cycle genes whose exact role in the p53 pathway remain uncertain
- TP53 Regulates Transcription of Genes Involved in G2 Cell Cycle Arrest
- TP53 Regulates Transcription of Genes Involved in G1 Cell Cycle Arrest

Participating genes (sub-pathways included) (29): AURKA, BTG2, CCNA1, CCNA2, CCNE1, CCNE2, CDC25C, CDK2, CDKN1A, CDKN1B, CENPJ, CNOT1, CNOT10, CNOT11, CNOT3, CNOT4, CNOT6, CNOT6L, CNOT7, CNOT8, CNOT9, E2F7, E2F8, GADD45A, NPM1, PCNA, PLK2, PLK3, TNKS1BP1